Organism: Eragrostis tef
Source: PlantRegMap (part 2 of 2)
Method: promoter motif matches that lie in conserved elements or pass the FunTFBS conservation filter

Targets with a motif in a conserved element, continued:
maker-scaffold3601-augustus-gene-1.16, maker-scaffold3628-snap-gene-0.42, maker-scaffold364-augustus-gene-2.34, maker-scaffold3648-snap-gene-0.27, maker-scaffold3667-augustus-gene-0.12, maker-scaffold3673-snap-gene-0.18, maker-scaffold3678-snap-gene-0.30, maker-scaffold3685-augustus-gene-0.26, maker-scaffold3685-snap-gene-1.61, maker-scaffold3706-snap-gene-0.36, maker-scaffold3716-snap-gene-1.33, maker-scaffold3724-augustus-gene-0.45, maker-scaffold3732-augustus-gene-0.23, maker-scaffold3739-augustus-gene-1.30, maker-scaffold376-augustus-gene-0.29, maker-scaffold376-snap-gene-0.35, maker-scaffold376-snap-gene-0.36, maker-scaffold3763-snap-gene-1.46, maker-scaffold3763-snap-gene-1.48, maker-scaffold3767-snap-gene-1.35, maker-scaffold3775-augustus-gene-0.25, maker-scaffold3780-snap-gene-0.34, maker-scaffold3784-snap-gene-0.45, maker-scaffold3785-snap-gene-0.43, maker-scaffold3829-snap-gene-0.53,
maker-scaffold383-augustus-gene-2.24, maker-scaffold3838-snap-gene-2.35, maker-scaffold3844-augustus-gene-0.8, maker-scaffold3849-snap-gene-0.23, maker-scaffold387-augustus-gene-1.19, maker-scaffold3873-snap-gene-0.22, maker-scaffold3878-snap-gene-0.31, maker-scaffold3889-augustus-gene-1.18, maker-scaffold390-snap-gene-1.32, maker-scaffold390-snap-gene-2.73, maker-scaffold3930-snap-gene-0.21, maker-scaffold3958-snap-gene-1.36, maker-scaffold3982-augustus-gene-0.25, maker-scaffold3992-augustus-gene-0.33, maker-scaffold4-snap-gene-0.21, maker-scaffold4011-snap-gene-1.48, maker-scaffold4022-snap-gene-0.27, maker-scaffold4027-augustus-gene-0.31, maker-scaffold4050-snap-gene-0.28, maker-scaffold409-augustus-gene-2.47, maker-scaffold4103-augustus-gene-0.24, maker-scaffold4107-augustus-gene-0.23, maker-scaffold4140-augustus-gene-0.35, maker-scaffold4142-snap-gene-0.23, maker-scaffold4165-augustus-gene-1.14,
maker-scaffold4165-snap-gene-1.22, maker-scaffold4172-augustus-gene-1.20, maker-scaffold419-snap-gene-0.38, maker-scaffold4226-augustus-gene-0.36, maker-scaffold4230-snap-gene-0.30, maker-scaffold425-snap-gene-0.41, maker-scaffold426-snap-gene-0.28, maker-scaffold4271-augustus-gene-0.24, maker-scaffold4271-snap-gene-0.28, maker-scaffold4273-augustus-gene-0.20, maker-scaffold4284-augustus-gene-1.36, maker-scaffold4284-snap-gene-0.24, maker-scaffold4286-snap-gene-0.27, maker-scaffold4316-augustus-gene-1.42, maker-scaffold4318-augustus-gene-0.26, maker-scaffold4318-augustus-gene-0.30, maker-scaffold4342-snap-gene-2.18, maker-scaffold435-augustus-gene-0.28, maker-scaffold4369-augustus-gene-1.21, maker-scaffold4371-snap-gene-0.33, maker-scaffold4372-augustus-gene-0.20, maker-scaffold4382-snap-gene-0.41, maker-scaffold4394-snap-gene-0.27, maker-scaffold4406-augustus-gene-2.16, maker-scaffold4428-augustus-gene-0.32,
maker-scaffold4428-augustus-gene-1.26, maker-scaffold4431-snap-gene-3.47, maker-scaffold444-snap-gene-0.45, maker-scaffold4452-augustus-gene-1.42, maker-scaffold451-snap-gene-0.43, maker-scaffold451-snap-gene-0.46, maker-scaffold4532-augustus-gene-0.29, maker-scaffold4547-augustus-gene-1.31, maker-scaffold4547-augustus-gene-2.39, maker-scaffold4548-augustus-gene-0.36, maker-scaffold4557-augustus-gene-0.26, maker-scaffold456-augustus-gene-1.39, maker-scaffold4585-snap-gene-0.41, maker-scaffold4589-augustus-gene-1.26, maker-scaffold4589-augustus-gene-2.17, maker-scaffold4589-augustus-gene-2.19, maker-scaffold4599-snap-gene-1.44, maker-scaffold460-augustus-gene-0.31, maker-scaffold460-snap-gene-1.48, maker-scaffold4604-augustus-gene-1.25, maker-scaffold4605-snap-gene-0.42, maker-scaffold4608-augustus-gene-0.33, maker-scaffold4608-augustus-gene-0.35, maker-scaffold462-augustus-gene-0.25, maker-scaffold462-augustus-gene-2.31,
maker-scaffold462-snap-gene-1.43, maker-scaffold4621-augustus-gene-0.30, maker-scaffold4627-snap-gene-1.48, maker-scaffold4640-snap-gene-1.25, maker-scaffold4655-snap-gene-0.45, maker-scaffold467-augustus-gene-1.21, maker-scaffold4690-snap-gene-0.45, maker-scaffold4701-snap-gene-0.37, maker-scaffold4758-snap-gene-0.11, maker-scaffold4776-snap-gene-0.12, maker-scaffold4787-snap-gene-0.14, maker-scaffold4789-snap-gene-0.23, maker-scaffold4797-snap-gene-1.20, maker-scaffold48-augustus-gene-2.34, maker-scaffold48-snap-gene-0.37, maker-scaffold4805-snap-gene-0.46, maker-scaffold4812-augustus-gene-0.28, maker-scaffold4852-augustus-gene-0.16, maker-scaffold4872-augustus-gene-0.21, maker-scaffold4873-augustus-gene-0.21, maker-scaffold4897-snap-gene-0.30, maker-scaffold4944-augustus-gene-2.29, maker-scaffold4945-snap-gene-0.57, maker-scaffold4970-augustus-gene-0.33, maker-scaffold4992-augustus-gene-1.14,
maker-scaffold500-snap-gene-0.45, maker-scaffold500-snap-gene-0.50, maker-scaffold5014-snap-gene-0.39, maker-scaffold5020-snap-gene-0.35, maker-scaffold5028-snap-gene-0.17, maker-scaffold5032-augustus-gene-0.19, maker-scaffold5032-augustus-gene-0.23, maker-scaffold504-snap-gene-2.49, maker-scaffold5040-snap-gene-0.36, maker-scaffold5042-augustus-gene-0.46, maker-scaffold5080-snap-gene-0.34, maker-scaffold509-snap-gene-0.39, maker-scaffold512-snap-gene-1.55, maker-scaffold5133-snap-gene-0.37, maker-scaffold5147-snap-gene-0.46, maker-scaffold5151-augustus-gene-0.25, maker-scaffold5151-augustus-gene-0.27, maker-scaffold5159-snap-gene-1.44, maker-scaffold5164-augustus-gene-0.49, maker-scaffold5165-augustus-gene-0.18, maker-scaffold5194-augustus-gene-0.23, maker-scaffold520-augustus-gene-2.39, maker-scaffold520-snap-gene-3.38, maker-scaffold5210-augustus-gene-0.27, maker-scaffold5246-snap-gene-1.5,
maker-scaffold5255-snap-gene-0.11, maker-scaffold5273-snap-gene-0.19, maker-scaffold5286-snap-gene-0.68, maker-scaffold532-augustus-gene-0.18, maker-scaffold5326-augustus-gene-0.16, maker-scaffold5345-augustus-gene-0.32, maker-scaffold5350-snap-gene-1.63, maker-scaffold5357-snap-gene-0.43, maker-scaffold5358-snap-gene-1.10, maker-scaffold5361-augustus-gene-0.22, maker-scaffold5376-snap-gene-0.38, maker-scaffold5408-augustus-gene-0.32, maker-scaffold5411-snap-gene-0.26, maker-scaffold5458-augustus-gene-1.30, maker-scaffold5473-snap-gene-1.15, maker-scaffold5482-snap-gene-1.63, maker-scaffold5524-snap-gene-1.66, maker-scaffold553-snap-gene-4.34, maker-scaffold5534-snap-gene-0.43, maker-scaffold5538-augustus-gene-0.27, maker-scaffold5550-augustus-gene-1.40, maker-scaffold5552-augustus-gene-0.30, maker-scaffold556-snap-gene-1.27, maker-scaffold5572-augustus-gene-0.29, maker-scaffold560-augustus-gene-0.30,
maker-scaffold5600-snap-gene-1.54, maker-scaffold5606-augustus-gene-1.16, maker-scaffold5609-augustus-gene-0.33, maker-scaffold5617-snap-gene-2.32, maker-scaffold5637-augustus-gene-0.22, maker-scaffold5640-snap-gene-0.34, maker-scaffold5675-snap-gene-0.40, maker-scaffold5712-snap-gene-2.43, maker-scaffold5727-augustus-gene-0.20, maker-scaffold575-snap-gene-0.25, maker-scaffold5803-snap-gene-0.38, maker-scaffold5807-snap-gene-0.41, maker-scaffold5831-snap-gene-0.49, maker-scaffold585-augustus-gene-1.45, maker-scaffold585-snap-gene-2.30, maker-scaffold5850-augustus-gene-0.11, maker-scaffold5851-snap-gene-1.37, maker-scaffold5853-augustus-gene-0.15, maker-scaffold5864-snap-gene-0.20, maker-scaffold587-augustus-gene-0.27, maker-scaffold587-augustus-gene-2.29, maker-scaffold5876-augustus-gene-0.33, maker-scaffold5889-augustus-gene-0.28, maker-scaffold589-augustus-gene-0.32, maker-scaffold5907-augustus-gene-1.31,
maker-scaffold5929-snap-gene-0.35, maker-scaffold594-augustus-gene-1.16, maker-scaffold5960-augustus-gene-0.36, maker-scaffold599-snap-gene-0.55, maker-scaffold5991-snap-gene-0.8, maker-scaffold6004-snap-gene-1.59, maker-scaffold6020-augustus-gene-1.23, maker-scaffold6079-augustus-gene-0.19, maker-scaffold6101-augustus-gene-1.27, maker-scaffold6150-augustus-gene-0.21, maker-scaffold6150-snap-gene-0.27, maker-scaffold616-augustus-gene-2.43, maker-scaffold6175-augustus-gene-0.34, maker-scaffold6201-snap-gene-0.29, maker-scaffold6206-augustus-gene-0.31, maker-scaffold625-augustus-gene-0.12, maker-scaffold6271-snap-gene-0.32, maker-scaffold628-augustus-gene-0.24, maker-scaffold629-augustus-gene-2.31, maker-scaffold629-snap-gene-0.32, maker-scaffold629-snap-gene-0.35, maker-scaffold6301-augustus-gene-0.17, maker-scaffold632-snap-gene-0.59, maker-scaffold633-snap-gene-1.46, maker-scaffold6351-snap-gene-1.29,
maker-scaffold6361-snap-gene-0.38, maker-scaffold6361-snap-gene-1.8, maker-scaffold6374-snap-gene-0.37, maker-scaffold6382-augustus-gene-0.21, maker-scaffold6397-snap-gene-0.13, maker-scaffold6403-augustus-gene-0.13, maker-scaffold6417-augustus-gene-0.22, maker-scaffold6429-snap-gene-0.34, maker-scaffold643-augustus-gene-2.36, maker-scaffold6439-snap-gene-1.63, maker-scaffold6482-snap-gene-0.10, maker-scaffold6517-snap-gene-0.40, maker-scaffold654-snap-gene-0.38, maker-scaffold6552-snap-gene-0.41, maker-scaffold6599-snap-gene-0.20, maker-scaffold661-augustus-gene-2.35, maker-scaffold6638-snap-gene-0.38, maker-scaffold664-augustus-gene-0.25, maker-scaffold664-augustus-gene-1.34, maker-scaffold6707-snap-gene-1.21, maker-scaffold6774-augustus-gene-1.31, maker-scaffold6774-augustus-gene-1.32, maker-scaffold6791-snap-gene-0.14, maker-scaffold6823-snap-gene-1.34, maker-scaffold6847-augustus-gene-1.17,
maker-scaffold6915-augustus-gene-0.33, maker-scaffold6915-snap-gene-0.41, maker-scaffold6943-augustus-gene-0.24, maker-scaffold6986-snap-gene-0.48, maker-scaffold7017-snap-gene-0.31, maker-scaffold7020-augustus-gene-0.23, maker-scaffold7057-augustus-gene-0.29, maker-scaffold7094-snap-gene-0.10, maker-scaffold7162-snap-gene-0.24, maker-scaffold7182-snap-gene-0.15, maker-scaffold7183-snap-gene-0.19, maker-scaffold722-snap-gene-4.45, maker-scaffold7245-augustus-gene-0.39, maker-scaffold7245-snap-gene-0.45, maker-scaffold728-snap-gene-0.38, maker-scaffold7379-augustus-gene-1.35, maker-scaffold7379-snap-gene-0.46, maker-scaffold738-snap-gene-3.52, maker-scaffold7403-snap-gene-0.9, maker-scaffold7431-snap-gene-0.35, maker-scaffold747-augustus-gene-0.35, maker-scaffold7488-snap-gene-0.26, maker-scaffold7488-snap-gene-0.29, maker-scaffold75-snap-gene-1.44, maker-scaffold7500-augustus-gene-0.46,
maker-scaffold7562-augustus-gene-0.33, maker-scaffold7591-augustus-gene-0.33, maker-scaffold7591-augustus-gene-1.34, maker-scaffold7598-snap-gene-0.34, maker-scaffold7598-snap-gene-0.37, maker-scaffold7649-snap-gene-0.42, maker-scaffold7700-snap-gene-0.39, maker-scaffold7705-augustus-gene-1.42, maker-scaffold7707-augustus-gene-1.32, maker-scaffold774-snap-gene-1.34, maker-scaffold7746-augustus-gene-1.13, maker-scaffold7796-snap-gene-0.10, maker-scaffold780-augustus-gene-0.27, maker-scaffold781-augustus-gene-4.37, maker-scaffold781-snap-gene-2.46, maker-scaffold7819-augustus-gene-0.29, maker-scaffold7819-snap-gene-0.40, maker-scaffold7823-snap-gene-0.43, maker-scaffold786-snap-gene-1.38, maker-scaffold786-snap-gene-2.29, maker-scaffold7924-augustus-gene-0.39, maker-scaffold793-augustus-gene-0.24, maker-scaffold7931-augustus-gene-1.34, maker-scaffold7931-augustus-gene-1.38, maker-scaffold7939-augustus-gene-0.24,
maker-scaffold7963-augustus-gene-0.34, maker-scaffold7971-snap-gene-0.21, maker-scaffold80-snap-gene-0.32, maker-scaffold8012-augustus-gene-1.42, maker-scaffold8012-snap-gene-1.45, maker-scaffold806-augustus-gene-1.38, maker-scaffold8066-augustus-gene-0.38, maker-scaffold8077-augustus-gene-0.33, maker-scaffold815-snap-gene-1.48, maker-scaffold815-snap-gene-2.30, maker-scaffold8181-snap-gene-0.31, maker-scaffold82-snap-gene-3.25, maker-scaffold821-snap-gene-0.38, maker-scaffold8230-augustus-gene-0.12, maker-scaffold8252-snap-gene-0.36, maker-scaffold8262-snap-gene-0.37, maker-scaffold8314-augustus-gene-0.28, maker-scaffold832-snap-gene-1.23, maker-scaffold8330-augustus-gene-0.6, maker-scaffold8360-augustus-gene-0.30, maker-scaffold8370-snap-gene-0.9, maker-scaffold838-snap-gene-0.24, maker-scaffold8380-augustus-gene-0.17, maker-scaffold8510-snap-gene-0.17, maker-scaffold8520-augustus-gene-0.28,
maker-scaffold8554-snap-gene-0.42, maker-scaffold8601-snap-gene-0.41, maker-scaffold8601-snap-gene-0.44, maker-scaffold8603-snap-gene-0.30, maker-scaffold8618-augustus-gene-0.18, maker-scaffold8623-augustus-gene-0.48, maker-scaffold8623-augustus-gene-0.53, maker-scaffold867-augustus-gene-1.28, maker-scaffold868-augustus-gene-1.26, maker-scaffold8756-augustus-gene-0.14, maker-scaffold877-snap-gene-0.16, maker-scaffold878-augustus-gene-0.22, maker-scaffold8866-snap-gene-0.28, maker-scaffold8878-augustus-gene-0.22, maker-scaffold8970-augustus-gene-0.13, maker-scaffold90-augustus-gene-0.35, maker-scaffold9006-augustus-gene-0.21, maker-scaffold9036-augustus-gene-0.15, maker-scaffold9042-augustus-gene-0.36, maker-scaffold9092-augustus-gene-1.34, maker-scaffold9119-augustus-gene-0.39, maker-scaffold9128-snap-gene-0.18, maker-scaffold9144-augustus-gene-0.17, maker-scaffold9171-snap-gene-0.24, maker-scaffold9193-augustus-gene-1.15,
maker-scaffold9237-augustus-gene-0.32, maker-scaffold931-augustus-gene-1.22, maker-scaffold931-snap-gene-2.35, maker-scaffold9310-snap-gene-0.29, maker-scaffold935-snap-gene-0.33, maker-scaffold9365-snap-gene-0.45, maker-scaffold942-snap-gene-0.34, maker-scaffold9471-augustus-gene-0.24, maker-scaffold9472-augustus-gene-0.28, maker-scaffold9501-snap-gene-0.15, maker-scaffold9501-snap-gene-0.16, maker-scaffold9504-snap-gene-0.44, maker-scaffold9522-snap-gene-0.8, maker-scaffold954-augustus-gene-0.43, maker-scaffold9558-augustus-gene-0.21, maker-scaffold9577-snap-gene-0.10, maker-scaffold9597-snap-gene-0.5, maker-scaffold960-augustus-gene-1.31, maker-scaffold960-snap-gene-1.35, maker-scaffold9653-augustus-gene-0.13, maker-scaffold9682-augustus-gene-0.25, maker-scaffold972-augustus-gene-1.21, maker-scaffold9734-augustus-gene-0.10, maker-scaffold9786-augustus-gene-0.30, maker-scaffold9786-snap-gene-0.38,
maker-scaffold9806-snap-gene-0.36, maker-scaffold981-snap-gene-0.35, maker-scaffold981-snap-gene-0.39, maker-scaffold9869-augustus-gene-0.26, maker-scaffold99-augustus-gene-1.38, maker-scaffold9910-snap-gene-0.18, maker-scaffold9972-snap-gene-0.50, maker-scaffold9978-augustus-gene-0.44, maker-scaffold9978-snap-gene-0.52, snap_masked-scaffold1008-abinit-gene-2.14, snap_masked-scaffold1013-abinit-gene-0.15, snap_masked-scaffold11-abinit-gene-0.9, snap_masked-scaffold11815-abinit-gene-0.7, snap_masked-scaffold1219-abinit-gene-0.21, snap_masked-scaffold123-abinit-gene-0.14, snap_masked-scaffold123-abinit-gene-0.8, snap_masked-scaffold12409-abinit-gene-0.15, snap_masked-scaffold12446-abinit-gene-0.9, snap_masked-scaffold1265-abinit-gene-0.30, snap_masked-scaffold1281-abinit-gene-2.26, snap_masked-scaffold12872-abinit-gene-0.19, snap_masked-scaffold12897-abinit-gene-0.9, snap_masked-scaffold1297-abinit-gene-1.27, snap_masked-scaffold1302-abinit-gene-3.7, snap_masked-scaffold13304-abinit-gene-0.6,
snap_masked-scaffold147-abinit-gene-0.17, snap_masked-scaffold1491-abinit-gene-0.20, snap_masked-scaffold15510-abinit-gene-0.7, snap_masked-scaffold1577-abinit-gene-1.15, snap_masked-scaffold1603-abinit-gene-0.20, snap_masked-scaffold1899-abinit-gene-0.21, snap_masked-scaffold1906-abinit-gene-3.13, snap_masked-scaffold1946-abinit-gene-0.25, snap_masked-scaffold203-abinit-gene-0.10, snap_masked-scaffold2045-abinit-gene-3.22, snap_masked-scaffold2154-abinit-gene-1.13, snap_masked-scaffold2163-abinit-gene-0.15, snap_masked-scaffold2205-abinit-gene-1.15, snap_masked-scaffold2321-abinit-gene-0.21, snap_masked-scaffold2452-abinit-gene-2.20, snap_masked-scaffold2528-abinit-gene-1.16, snap_masked-scaffold253-abinit-gene-1.15, snap_masked-scaffold2627-abinit-gene-0.15, snap_masked-scaffold2780-abinit-gene-0.28, snap_masked-scaffold2850-abinit-gene-0.18, snap_masked-scaffold2914-abinit-gene-0.12, snap_masked-scaffold2922-abinit-gene-2.36, snap_masked-scaffold3014-abinit-gene-0.7, snap_masked-scaffold3203-abinit-gene-2.19, snap_masked-scaffold3240-abinit-gene-0.21,
snap_masked-scaffold3266-abinit-gene-2.3, snap_masked-scaffold3400-abinit-gene-1.29, snap_masked-scaffold3423-abinit-gene-1.4, snap_masked-scaffold3441-abinit-gene-0.22, snap_masked-scaffold3560-abinit-gene-0.24, snap_masked-scaffold3714-abinit-gene-0.8, snap_masked-scaffold3739-abinit-gene-1.21, snap_masked-scaffold3785-abinit-gene-0.31, snap_masked-scaffold3842-abinit-gene-1.19, snap_masked-scaffold390-abinit-gene-1.17, snap_masked-scaffold3901-abinit-gene-0.22, snap_masked-scaffold3973-abinit-gene-0.31, snap_masked-scaffold4-abinit-gene-1.31, snap_masked-scaffold4011-abinit-gene-0.21, snap_masked-scaffold4027-abinit-gene-0.23, snap_masked-scaffold4117-abinit-gene-0.31, snap_masked-scaffold4380-abinit-gene-2.15, snap_masked-scaffold4380-abinit-gene-2.9, snap_masked-scaffold4412-abinit-gene-0.14, snap_masked-scaffold451-abinit-gene-0.21, snap_masked-scaffold4733-abinit-gene-0.28, snap_masked-scaffold4944-abinit-gene-0.20, snap_masked-scaffold4944-abinit-gene-1.21, snap_masked-scaffold520-abinit-gene-3.15, snap_masked-scaffold5202-abinit-gene-0.31,
snap_masked-scaffold5331-abinit-gene-0.10, snap_masked-scaffold5411-abinit-gene-0.13, snap_masked-scaffold5482-abinit-gene-1.34, snap_masked-scaffold5547-abinit-gene-0.29, snap_masked-scaffold5795-abinit-gene-0.26, snap_masked-scaffold5865-abinit-gene-0.19, snap_masked-scaffold6039-abinit-gene-0.19, snap_masked-scaffold609-abinit-gene-0.18, snap_masked-scaffold6487-abinit-gene-0.3, snap_masked-scaffold6624-abinit-gene-0.9, snap_masked-scaffold664-abinit-gene-3.29, snap_masked-scaffold6771-abinit-gene-0.28, snap_masked-scaffold696-abinit-gene-0.19, snap_masked-scaffold6969-abinit-gene-0.29, snap_masked-scaffold6983-abinit-gene-0.4, snap_masked-scaffold7047-abinit-gene-0.11, snap_masked-scaffold7587-abinit-gene-0.19, snap_masked-scaffold7619-abinit-gene-1.5, snap_masked-scaffold768-abinit-gene-0.19, snap_masked-scaffold770-abinit-gene-0.20, snap_masked-scaffold7726-abinit-gene-0.4, snap_masked-scaffold7822-abinit-gene-0.22, snap_masked-scaffold7874-abinit-gene-0.17, snap_masked-scaffold7909-abinit-gene-0.10, snap_masked-scaffold7968-abinit-gene-0.23,
snap_masked-scaffold8012-abinit-gene-1.17, snap_masked-scaffold815-abinit-gene-0.7, snap_masked-scaffold8295-abinit-gene-0.16, snap_masked-scaffold8314-abinit-gene-0.16, snap_masked-scaffold8825-abinit-gene-0.26, snap_masked-scaffold895-abinit-gene-1.44, snap_masked-scaffold9005-abinit-gene-0.15, snap_masked-scaffold9110-abinit-gene-0.10, snap_masked-scaffold9716-abinit-gene-0.8

Regulon: augustus_masked-scaffold4556-abinit-gene-0.4 targets
